Ligand: CKLF
Organism: Macaca mulatta

Receptors in cell-cell communication lists:
1. CCR4: listed by ConnectomeDB2025; inferred from the human pair; PMID 16137713